Organism: Neisseria animalis. Proteins placed by automatic annotation (unreviewed entries).

Sub-pathway: 5-aminolevulinate from L-glutamyl-tRNA(Glu)
Step 1 of 2: glutamyl-tRNA reductase (EC 1.2.1.70). Genes: hemA (D0T90_07460, A0A5P3MUK2)
  (S)-4-amino-5-oxopentanoate + tRNA(Glu) + NADP(+) = L-glutamyl-tRNA(Glu) + NADPH + H(+) [RHEA:12344]
Step 2 of 2: glutamate-1-semialdehyde 2,1-aminomutase (EC 5.4.3.8). Genes: hemL (D0T90_06490, A0A5P3MRL5)
  (S)-4-amino-5-oxopentanoate = 5-aminolevulinate [RHEA:14265]

Sub-pathway: coproporphyrinogen-III from 5-aminolevulinate
Step 1 of 4: porphobilinogen synthase (EC 4.2.1.24). Genes: D0T90_10445 (A0A5P3MTN2)
  2 5-aminolevulinate = porphobilinogen + 2 H2O + H(+) [RHEA:24064]
Step 2 of 4: hydroxymethylbilane synthase (EC 2.5.1.61). Genes: hemC (D0T90_07160, A0A5P3MRS4)
  4 porphobilinogen + H2O = hydroxymethylbilane + 4 NH4(+) [RHEA:13185]
Step 4 of 4: uroporphyrinogen decarboxylase (EC 4.1.1.37). Genes: hemE (D0T90_09445, A0A5P3MV61)
  uroporphyrinogen III + 4 H(+) = coproporphyrinogen III + 4 CO2 [RHEA:19865]

Sub-pathway: protoporphyrinogen-IX from coproporphyrinogen-III (AdoMet route)
Step 1 of 1: coproporphyrinogen dehydrogenase (EC 1.3.98.3). Genes: hemN (D0T90_03050, A0A5P3MS30)
  coproporphyrinogen III + 2 S-adenosyl-L-methionine = protoporphyrinogen IX + 2 5'-deoxyadenosine + 2 L-methionine + 2 CO2 [RHEA:15425]

Sub-pathway: protoporphyrinogen-IX from coproporphyrinogen-III (O2 route)
Step 1 of 1: coproporphyrinogen oxidase (EC 1.3.3.3). Genes: hemF (D0T90_00455, A0A5P3MNQ3)
  coproporphyrinogen III + O2 + 2 H(+) = protoporphyrinogen IX + 2 CO2 + 2 H2O [RHEA:18257]

Sub-pathway: protoporphyrin-IX from protoporphyrinogen-IX
Step 1 of 1. Genes: D0T90_04690 (A0A5P3MQK5)
  protoporphyrinogen IX + 3 A = protoporphyrin IX + 3 AH2 [RHEA:62000]

Pathway: protoporphyrin-IX biosynthesis (porphyrin-containing compound metabolism) in Neisseria animalis.
